# Solute transport > carrier-mediated transport > DMT superfamily > NST-TPT group > nucleotide sugar transporter (UAfT)

Organism: Utricularia gibba
Source: MapMan bin assignment (PLAZA 5.0)

Genes assigned to this bin (6):
- unitig_0.g2770
- unitig_26.g10602
- unitig_578.g16564
- unitig_749.g13348
- unitig_8.g3104
- unitig_8.g5053

Identifier: 24.2.1.1.10
Parent bin: Solute transport > carrier-mediated transport > DMT superfamily > NST-TPT group
